A KEGG organism pathway
Organism: Methanomethylovorans hollandica (Prokaryotes > Archaea > Methanobacteriota > Methanomethylovorans)
Genes are placed on KEGG's reference pathway by orthology. The organism may not use every step.

Reactions:
* UDP-glucose <=> UDP-glucuronate. UDP-glucose + H2O + 2 NAD+ <=> UDP-glucuronate + 2 NADH + 2 H+ (R00286, EC 1.1.1.22). Catalysed by UDPglucose 6-dehydrogenase: Metho_2336.
* D-Glucose 1-phosphate => UDP-glucose. UTP + D-Glucose 1-phosphate <=> Diphosphate + UDP-glucose (R00289, EC 2.7.7.9). Catalysed by UTP--glucose-1-phosphate uridylyltransferase: Metho_0488.
* D-Ribulose 1-phosphate <=> Glycerone phosphate + Glycolaldehyde (R12696, EC 4.1.2.17). Catalysed by L-fuculose-phosphate aldolase: Metho_0443.

The pathway described above: Pentose and glucuronate interconversions - Methanomethylovorans hollandica
KEGG pathway mhz00040
Class: Metabolism > Carbohydrate metabolism
